Butanoate metabolism - Stereum hirsutum
KEGG pathway shs00650
Organism: Stereum hirsutum (Eukaryotes > Fungi > Basidiomycetes > Agaricomycetes)
The steps and any description are KEGG's general ones. This genome's genes are matched to them by orthology.
Class: Metabolism > Carbohydrate metabolism

GABA (gamma-Aminobutyrate) shunt (module M00027, complete in this genome):
Step 1: L-Glutamate => 4-Aminobutanoate. L-Glutamate <=> 4-Aminobutanoate + CO2 (R00261, EC 4.1.1.15). Catalysed by glutamate decarboxylase: STEHIDRAFT_166653, STEHIDRAFT_79659.
Step 2: 4-Aminobutanoate <=> Succinate semialdehyde. 4-Aminobutanoate + 2-Oxoglutarate <=> Succinate semialdehyde + L-Glutamate (R01648, EC 2.6.1.19). Catalysed by 4-aminobutyrate aminotransferase: STEHIDRAFT_66883.
Step 3: Succinate semialdehyde => Succinate. Succinate semialdehyde + NAD+ + H2O <=> Succinate + NADH + H+ (R00713, EC 1.2.1.16). Catalysed by succinate-semialdehyde dehydrogenase / glutarate-semialdehyde dehydrogenase: STEHIDRAFT_95494. Alternatively: Succinate semialdehyde + NADP+ + H2O <=> Succinate + NADPH + H+ (R00714, EC 1.2.1.16, 1.2.1.79). Catalysed by succinate-semialdehyde dehydrogenase / glutarate-semialdehyde dehydrogenase: STEHIDRAFT_95494.

Ketone body biosynthesis, acetyl-CoA => acetoacetate/3-hydroxybutyrate/acetone (module M00088, partly present):
Step 1: Acetyl-CoA <=> Acetoacetyl-CoA. 2 Acetyl-CoA <=> CoA + Acetoacetyl-CoA (R00238, EC 2.3.1.9). Catalysed by acetyl-CoA C-acetyltransferase: STEHIDRAFT_120469.
Step 2: Acetoacetyl-CoA + Acetyl-CoA => (S)-3-Hydroxy-3-methylglutaryl-CoA. (S)-3-Hydroxy-3-methylglutaryl-CoA + CoA <=> Acetyl-CoA + H2O + Acetoacetyl-CoA (R01978, EC 2.3.3.10). Catalysed by hydroxymethylglutaryl-CoA synthase: STEHIDRAFT_119554, STEHIDRAFT_166728, STEHIDRAFT_168705, STEHIDRAFT_53380.
Step 3: (S)-3-Hydroxy-3-methylglutaryl-CoA => Acetoacetate + Acetyl-CoA. (S)-3-Hydroxy-3-methylglutaryl-CoA <=> Acetyl-CoA + Acetoacetate (R01360, EC 4.1.3.4). Catalysed by hydroxymethylglutaryl-CoA lyase: STEHIDRAFT_121185.
Step 4: Acetoacetate <=> (R)-3-Hydroxybutanoate. Reaction R01361. No gene is listed for this step.
Step 5: From the product of step 3: Acetoacetate => Acetone. Reaction R01366. No gene is listed for this step.

Further reactions:
Acetoacetate <=> Acetoacetyl-CoA. Succinyl-CoA + Acetoacetate <=> Succinate + Acetoacetyl-CoA (R00410, EC 2.8.3.5). Catalysed by 3-oxoacid CoA-transferase: STEHIDRAFT_51031, STEHIDRAFT_92858.
Acetoacetate => Acetoacetyl-CoA. ATP + Acetoacetate + CoA <=> AMP + Diphosphate + Acetoacetyl-CoA (R01357, EC 6.2.1.16). Catalysed by acetoacetyl-CoA synthetase: STEHIDRAFT_127729, STEHIDRAFT_172275.
Pyruvate => (S)-2-Acetolactate. (S)-2-Acetolactate + CO2 <=> 2 Pyruvate (R00226, EC 2.2.1.6). Catalysed by acetolactate synthase I/II/III large subunit: STEHIDRAFT_92131; acetolactate synthase I/III small subunit: STEHIDRAFT_142422.
Crotonoyl-CoA <=> (S)-3-Hydroxybutanoyl-CoA. (S)-3-Hydroxybutanoyl-CoA <=> Crotonoyl-CoA + H2O (R03026, EC 4.2.1.17). Catalysed by enoyl-CoA hydratase: STEHIDRAFT_135564.
(S)-3-Hydroxybutanoyl-CoA <=> Acetoacetyl-CoA. (S)-3-Hydroxybutanoyl-CoA + NADP+ <=> Acetoacetyl-CoA + NADPH + H+ (R01976, EC 1.1.1.157). Catalysed by 3-hydroxybutyryl-CoA dehydrogenase: STEHIDRAFT_142638.
2-Oxoglutarate => 2-Hydroxyglutarate. 2-Hydroxyglutarate + FAD <=> 2-Oxoglutarate + FADH2 (R03534, EC 1.1.99.2). Catalysed by 2-hydroxyglutarate dehydrogenase: STEHIDRAFT_158155.

Compounds on the reference map, across all species:
Pyruvate; Acetyl-CoA; L-Glutamate; 2-Oxoglutarate; Succinate; Succinyl-CoA; Fumarate; Methanol; Butanoyl-CoA; Acetoacetate; Acetone; Succinate semialdehyde; Butanoic acid; Acetoacetyl-CoA; 4-Aminobutanoate; (S)-3-Hydroxy-3-methylglutaryl-CoA; (R)-Malate; Diacetyl; (R)-Acetoin; Crotonoyl-CoA; 4-Hydroxybutanoic acid; (R)-3-Hydroxybutanoate; (S)-3-Hydroxybutanoyl-CoA; Maleic acid; Butanal; (S)-Acetoin; Propan-2-ol; Vinylacetyl-CoA; Glutaconyl-1-CoA; Butanoylphosphate; 2-Hydroxyglutarate; (R,R)-Butane-2,3-diol; (S,S)-Butane-2,3-diol; 2-Hydroxyglutaryl-CoA; (R)-3-Hydroxybutanoyl-CoA; (R)-3-((R)-3-Hydroxybutanoyloxy)butanoate; (S)-2-Acetolactate; 1-Butanol; Poly-beta-hydroxybutyrate; 3-Butynoate; 3-Butyn-1-al; 3-Butyn-1-ol; 4-Hydroxybutyryl-CoA; Methyl acetate; meso-2,3-Butanediol; Propane; Butane

Modules complete in this genome:
GABA (gamma-Aminobutyrate) shunt (M00027)

Related pathways:
Glycolysis / Gluconeogenesis; Citrate cycle (TCA cycle); Alanine, aspartate and glutamate metabolism; Arginine and proline metabolism; Pyruvate metabolism; Vitamin B6 metabolism
